# Photosynthesis > photophosphorylation > photosystem I > PS-I complex > component PsaF

Organism: Cyanidioschyzon merolae
Source: MapMan bin assignment (Mercator4 X4, Ensembl Plants 39)

Genes assigned to this bin (1):
- psaF (photosystem I reaction center subunit II)

Identifier: 1.1.4.2.6
Parent bin: Photosynthesis > photophosphorylation > photosystem I > PS-I complex
